A KEGG organism pathway
Organism: Serratia fonticola GS2 (Prokaryotes > Bacteria > Enterobacteria > Serratia)
The steps and any description are KEGG's general ones. This genome's genes are matched to them by orthology.

Reaction sequence 1:
(1) L-Aspartate => Iminoaspartate. L-Aspartate + Oxygen <=> Iminoaspartate + Hydrogen peroxide (R00481, EC 1.4.3.16). Catalysed by L-aspartate oxidase: AV650_23795. Alternatively: L-Aspartate + NAD+ <=> Iminoaspartate + NADH + H+ (R07410, EC 1.4.1.21). Catalysed by aspartate dehydrogenase: AV650_25295. Alternatively: L-Aspartate + NADP+ <=> Iminoaspartate + NADPH + H+ (R07407, EC 1.4.1.21). Catalysed by aspartate dehydrogenase: AV650_25295.
(2) Iminoaspartate => Quinolinate. Quinolinate + 2 H2O + Orthophosphate <=> Iminoaspartate + Glycerone phosphate (R04292, EC 2.5.1.72). Catalysed by quinolinate synthase: AV650_11355.
(3) Quinolinate => Nicotinate D-ribonucleotide. Nicotinate D-ribonucleotide + Diphosphate + CO2 <=> Quinolinate + 5-Phospho-alpha-D-ribose 1-diphosphate (R03348, EC 2.4.2.19). Catalysed by nicotinate-nucleotide pyrophosphorylase (carboxylating): AV650_07815.
(4) Nicotinate D-ribonucleotide <=> Deamino-NAD+. ATP + Nicotinate D-ribonucleotide <=> Diphosphate + Deamino-NAD+ (R03005, EC 2.7.7.1, 2.7.7.18). Catalysed by nicotinate-nucleotide adenylyltransferase: AV650_10860; HTH-type transcriptional regulator, transcriptional repressor of NAD biosynthesis genes: AV650_06920.
(5) Deamino-NAD+ => NAD+. ATP + Deamino-NAD+ + L-Glutamine + H2O <=> AMP + Diphosphate + NAD+ + L-Glutamate (R00257, EC 6.3.5.1). Catalysed by NAD+ synthase (glutamine-hydrolysing): AV650_23675.

Further reactions:
- Nicotinate => 6-Hydroxynicotinate. Nicotinate + H2O + 2 Ferricytochrome <=> 6-Hydroxynicotinate + 2 Ferrocytochrome + 2 H+ (R09473, EC 1.17.2.1). Catalysed by nicotinate dehydrogenase subunit A: AV650_08565; nicotinate dehydrogenase subunit B: AV650_08560.
- Succinate semialdehyde => Succinate. Succinate semialdehyde + NAD+ + H2O <=> Succinate + NADH + H+ (R00713, EC 1.2.1.16). Catalysed by succinate-semialdehyde dehydrogenase / glutarate-semialdehyde dehydrogenase: AV650_11720, gabD (AV650_26790).
- Succinate semialdehyde => Succinate. Succinate semialdehyde + NADP+ + H2O <=> Succinate + NADPH + H+ (R00714, EC 1.2.1.16, 1.2.1.79). Catalysed by succinate-semialdehyde dehydrogenase / glutarate-semialdehyde dehydrogenase: AV650_11720, gabD.
- Nicotinate D-ribonucleotide <=> Nicotinate. Nicotinate D-ribonucleotide + Diphosphate + ADP + Orthophosphate <=> Nicotinate + 5-Phospho-alpha-D-ribose 1-diphosphate + ATP + H2O + H+ (R01724, EC 6.3.4.21). Catalysed by nicotinate phosphoribosyltransferase: AV650_13395.
- Nicotinate D-ribonucleotide => Nicotinate D-ribonucleoside. Nicotinate D-ribonucleotide + H2O <=> Nicotinate D-ribonucleoside + Orthophosphate (R03346, EC 3.1.3.5). Catalysed by 5'-nucleotidase: AV650_10985; 5'/3'-nucleotidase: surE (AV650_08120); 5'-nucleotidase / UDP-sugar diphosphatase: ushA (AV650_10100).
- Nicotinate D-ribonucleoside <=> Nicotinate. Nicotinate D-ribonucleoside + Orthophosphate <=> Nicotinate + alpha-D-Ribose 1-phosphate + H+ (R02295, EC 2.4.2.1). Catalysed by purine-nucleoside phosphorylase: AV650_26275; purine-nucleoside phosphorylase: deoD (AV650_06895).
- Deamino-NAD+ => Nicotinate D-ribonucleotide. Deamino-NAD+ + H2O <=> AMP + Nicotinate D-ribonucleotide (R03004, EC 3.6.1.22, 3.6.1.9). Catalysed by NAD+ diphosphatase: nudC (AV650_01035); nucleoside triphosphate diphosphatase: mazG (AV650_07920).
- Nicotinamide => Nicotinate. Nicotinamide + H2O <=> Nicotinate + Ammonia (R01268, EC 3.5.1.19). Catalysed by nicotinamidase/pyrazinamidase: AV650_18185.
- NAD+ => Nicotinamide D-ribonucleotide. NAD+ + H2O <=> AMP + Nicotinamide D-ribonucleotide (R00103, EC 3.6.1.22, 3.6.1.9). Catalysed by NAD+ diphosphatase: nudC; nucleoside triphosphate diphosphatase: mazG.
- Nicotinamide D-ribonucleotide <=> NAD+. ATP + Nicotinamide D-ribonucleotide <=> Diphosphate + NAD+ (R00137, EC 2.7.7.1, 2.7.7.18). Catalysed by nicotinate-nucleotide adenylyltransferase: AV650_10860; HTH-type transcriptional regulator, transcriptional repressor of NAD biosynthesis genes: AV650_06920.
- NAD+ => NADP+. ATP + NAD+ <=> ADP + NADP+ (R00104, EC 2.7.1.23). Catalysed by NAD+ kinase: ppnK (AV650_23835).
- NAD+ <=> NADP+. NADPH + NAD+ <=> NADP+ + NADH (R00112, EC 1.6.1.1). Catalysed by NAD(P) transhydrogenase: AV650_04050.
- NAD+ => Nicotinamide. NAD+ + Histone N6-acetyl-L-lysine + H2O <=> Nicotinamide + Histone-L-lysine + O-Acetyl-ADP-ribose + H+ (R10633, EC 2.3.1.286). Catalysed by NAD-dependent protein deacetylase/lipoamidase: AV650_14785.
- NAD+ => Nicotinamide. NAD+ + Protein N6-acetyl-L-lysine + H2O <=> Nicotinamide + Protein lysine + O-Acetyl-ADP-ribose + H+ (R10634, EC 2.3.1.286). Catalysed by NAD-dependent protein deacetylase/lipoamidase: AV650_14785.
- NAD+ <=> NADP+. NADPH + NAD+ + H+ <=> NADP+ + NADH + H+ (R13176, EC 7.1.1.1). Catalysed by proton-translocating NAD(P)+ transhydrogenase subunit alpha: pntA (AV650_17415); proton-translocating NAD(P)+ transhydrogenase subunit beta: pntB (AV650_17410).
- Nicotinamide D-ribonucleotide <=> Nicotinamide. Nicotinamide D-ribonucleotide + Diphosphate <=> Nicotinamide + 5-Phospho-alpha-D-ribose 1-diphosphate (R01271, EC 2.4.2.12). Catalysed by nicotinamide phosphoribosyltransferase: AV650_04970.
- Nicotinamide D-ribonucleotide => Nicotinate D-ribonucleotide. Nicotinamide D-ribonucleotide + H2O <=> Nicotinate D-ribonucleotide + Ammonia (R02322, EC 3.5.1.42). Catalysed by nicotinamide-nucleotide amidase: AV650_08605.
- Nicotinamide D-ribonucleotide => Nicotinamide-beta-riboside. Nicotinamide D-ribonucleotide + H2O <=> Nicotinamide-beta-riboside + Orthophosphate (R02323, EC 3.1.3.5). Catalysed by 5'-nucleotidase: AV650_10985; 5'/3'-nucleotidase: surE; 5'-nucleotidase / UDP-sugar diphosphatase: ushA.
- Nicotinamide-beta-riboside <=> Nicotinamide. Nicotinamide-beta-riboside + Orthophosphate <=> Nicotinamide + alpha-D-Ribose 1-phosphate (R02294, EC 2.4.2.1). Catalysed by purine-nucleoside phosphorylase: AV650_26275; purine-nucleoside phosphorylase: deoD.
- Nicotinamide-beta-riboside => Nicotinamide D-ribonucleotide. ATP + Nicotinamide-beta-riboside <=> ADP + Nicotinamide D-ribonucleotide (R02324, EC 2.7.1.22). Catalysed by HTH-type transcriptional regulator, transcriptional repressor of NAD biosynthesis genes: AV650_06920.

This pathway is Nicotinate and nicotinamide metabolism - Serratia fonticola GS2.
KEGG pathway sfg00760
Class: Metabolism > Metabolism of cofactors and vitamins

Modules complete in this genome:
- NAD biosynthesis, aspartate => quinolinate => NAD (M00115)
